MapMan bin: Protein translocation > mitochondrion > outer mitochondrion membrane TOM translocation system > component Tom6
Species: Acer truncatum
Database: MapMan bin assignment (PLAZA 5.0)
Identifier: 23.2.1.2
Parent bin: Protein translocation > mitochondrion > outer mitochondrion membrane TOM translocation system

Genes assigned to this bin (1):
- Atru.chr12.1346
